One subsystem of Gut microbiome atlas model msp_0891, a genome-scale metabolic model of unclassified Ruminococcaceae (metagenomic species pangenome msp_0891): 3 reactions.
The model file names no subsystems; reactions are grouped by the subsystem or pathway that their identifiers have in BiGG, VMH, KEGG or MetaCyc, so a group may be only a fragment of its pathway.

- NADPH + H+ + Acetoacetyl-CoA → NADP + (S)-3-Hydroxybutyryl-CoA in the cytosol. (S)-3-Hydroxybutanoyl-CoA:NADP+ oxidoreductase (EC 1.1.1.157), no gene assigned.
- H2O + 3-oxoadipate-enol-lactone → H+ + 3-Oxoadipate in the cytosol. 4-Carboxymethylbut-3-en-4-olide enol-lactonohydrolase (EC 3.1.1.24), no gene assigned.
- NADH + H+ + 2-Oxocyclohexane-1-carbonyl-CoA → NAD + 2-Hydroxycyclohexane-1-carboxyl-CoA in the cytosol. rxn03864 (EC 1.1.1.-), no gene assigned.

Subsystem: Benzoate degradation